One subsystem of Bipolaris sorokiniana Step 82 post secure gene annotations (JorgeAEP/JorgeEspejel_MasterThesis), a genome-scale metabolic model of Bipolaris sorokiniana: 29 reactions and 31 genes.

1. palmitoyl-CoA:L-serine C-palmitoyltransferase (decarboxylating), EC 2.3.1.50
   L-Serine + Palmitoyl-CoA <=> CoA + CO2 + 3-Dehydrosphinganine  (cytosol)
   Genes: COCSADRAFT_316156
   Note: Included by getKEGGModelForOrganism (using HMMs)

2. sphinganine:NADP+ 3-oxidoreductase, EC 1.1.1.102
   NADP+ + Sphinganine <=> NADPH + H+ + 3-Dehydrosphinganine  (cytosol)
   Genes: COCSADRAFT_202066
   Note: Included by getKEGGModelForOrganism (using HMMs)

3. sphingomyelin cholinephosphohydrolase, EC 3.1.4.12
   H2O + Sphingomyelin <=> N-Acylsphingosine + Choline phosphate  (cytosol)
   Genes: COCSADRAFT_120120 or COCSADRAFT_148624 or COCSADRAFT_84405
   Note: Included by getKEGGModelForOrganism (using HMMs)

4. N-acylsphingosine amidohydrolase, EC 3.5.1.23
   H2O + N-Acylsphingosine <=> Fatty acid + Sphingosine  (cytosol)
   Genes: COCSADRAFT_107545
   Note: Included by getKEGGModelForOrganism (using HMMs)

5. N-acylsphingosine amidohydrolase, EC 3.5.1.23
   H2O + Dihydroceramide <=> Fatty acid + Sphinganine  (cytosol)
   Genes: COCSADRAFT_39120 or COCSADRAFT_107545
   Note: Included by getKEGGModelForOrganism (using HMMs)

6. phytoceramide amidohydrolase, EC 3.5.1.23
   H2O + Phytoceramide <=> Fatty acid + Phytosphingosine  (cytosol)
   Genes: COCSADRAFT_39120 or COCSADRAFT_183659 or COCSADRAFT_107545
   Note: Included by getKEGGModelForOrganism (using HMMs)

7. sphinganine,ferrocytochrome b5:oxygen oxidoreductase (C4-hydroxylating), EC 1.14.18.5
   Oxygen + 2 H+ + Sphinganine + 2 Ferrocytochrome b5 <=> H2O + 2 Ferricytochrome b5 + Phytosphingosine  (cytosol)
   Genes: COCSADRAFT_176504
   Note: Included by getKEGGModelForOrganism (using HMMs)

8. dihydroceramide,ferrocytochrome b5:oxygen oxidoreductase (4,5-dehydrogenating), EC 1.14.19.17
   Oxygen + 2 H+ + 2 Ferrocytochrome b5 + Dihydroceramide <=> 2 H2O + N-Acylsphingosine + 2 Ferricytochrome b5  (cytosol)
   Genes: COCSADRAFT_108938
   Note: Included by getKEGGModelForOrganism (using HMMs)

9. ATP:ceramide 1-phosphotransferase, EC 2.7.1.138
   ATP + N-Acylsphingosine <=> ADP + Ceramide 1-phosphate  (cytosol)
   Genes: COCSADRAFT_129645
   Note: Included by getKEGGModelForOrganism (using HMMs)

10. 3-sn-phosphatidate phosphohydrolase, EC 3.1.3.4, 3.1.3.-
   H2O + Ceramide 1-phosphate <=> Orthophosphate + N-Acylsphingosine  (cytosol)
   Genes: COCSADRAFT_114850 or COCSADRAFT_179122 or COCSADRAFT_39128 or COCSADRAFT_31629
   Note: Included by getKEGGModelForOrganism (using HMMs)

11. acyl-CoA:sphingosine N-acyltransferase, EC 2.3.1.24, 2.3.1.291, 2.3.1.297, 2.3.1.298
   Acyl-CoA + Sphingosine <=> CoA + N-Acylsphingosine  (cytosol)
   Genes: COCSADRAFT_184175
   Note: Included by getKEGGModelForOrganism (using HMMs)

12. UDP-glucose:N-acylsphingosine D-glucosyltransferase, EC 2.4.1.80
   UDP-glucose + N-Acylsphingosine <=> UDP + Glucosylceramide  (cytosol)
   Genes: XP_007697025.1
   Note: Included by getKEGGModelForOrganism (using HMMs)

13. D-glucosyl-N-acylsphingosine glucohydrolase, EC 3.2.1.45
   H2O + Glucosylceramide <=> D-Glucose + N-Acylsphingosine  (cytosol)
   Genes: XP_007695168.1
   Note: Included by getKEGGModelForOrganism (using HMMs)

14. beta-D-galactosyl-1,4-beta-D-glucosylceramide galactohydrolase, EC 3.2.1.23
   H2O + Lactosylceramide <=> D-Galactose + Glucosylceramide  (cytosol)
   Genes: XP_007702082.1 or XP_007699052.1 or XP_007700086.1 or XP_007702833.1
   Note: Included by getKEGGModelForOrganism (using HMMs)

15. globotriosylceramide galactohydrolase, EC 3.2.1.22
   H2O + alpha-D-Galactosyl-(1->4)-beta-D-galactosyl-(1->4)-beta-D-glucosyl-(1<->1)-ceramide <=> D-Galactose + Lactosylceramide  (cytosol)
   Genes: XP_007700949.1 or XP_007697049.1 or XP_007700192.1
   Note: Included by getKEGGModelForOrganism (using HMMs)

16. Gal-beta1->3GalNAc-beta1->4Gal-beta1->4Glc-beta1->1'Cer (GA1) galactohydrolase, EC 3.2.1.23
   H2O + GA1 <=> D-Galactose + GA2  (cytosol)
   Genes: XP_007699052.1 or XP_007700086.1 or XP_007702833.1
   Note: Included by getKEGGModelForOrganism (using HMMs)

17. GalNAc-beta1->4Gal-beta1->4Glc-beta1->1'Cer (GA2) N-acetylhexosaminohydrolase, EC 3.2.1.52
   H2O + GA2 <=> N-Acetyl-D-galactosamine + Lactosylceramide  (cytosol)
   Genes: XP_007695599.1 or XP_007700591.1
   Note: Included by getKEGGModelForOrganism (using HMMs)

18. globoside N-acetylhexosaminohydrolase, EC 3.2.1.52
   N-Acetyl-D-galactosamine + alpha-D-Galactosyl-(1->4)-beta-D-galactosyl-(1->4)-beta-D-glucosyl-(1<->1)-ceramide <=> H2O + Globoside  (cytosol)
   Genes: XP_007695599.1 or XP_007700591.1
   Note: Included by getKEGGModelForOrganism (using HMMs)

19. gangliotriaosylceramide-II3-sulfate N-acetylgalactosaminohydrolase, EC 3.2.1.52
   H2O + Gangliotriaosylceramide-II3 sulfate <=> N-Acetyl-D-galactosamine + Lactosylceramide sulfate  (cytosol)
   Genes: XP_007695599.1 or XP_007700591.1
   Note: Included by getKEGGModelForOrganism (using HMMs)

20. lactosylceramide-sulfate sulfohydrolase, EC 3.1.6.8
   H2O + Lactosylceramide sulfate <=> Sulfate + Lactosylceramide  (cytosol)
   Genes: COCSADRAFT_33247
   Note: Included by getKEGGModelForOrganism (using HMMs)

21. dihydroceramide,ferrocytochrome b5:oxygen oxidoreductase (C4-hydroxylating), EC 1.14.18.5
   Oxygen + 2 H+ + 2 Ferrocytochrome b5 + Dihydroceramide <=> H2O + 2 Ferricytochrome b5 + Phytoceramide  (cytosol)
   Genes: COCSADRAFT_176504
   Note: Included by getKEGGModelForOrganism (using HMMs)

22. acyl-CoA: phytosphingosine N-acyltransferase, EC 2.3.1.297
   Phytosphingosine + C26-CoA <=> CoA + Phytoceramide  (cytosol)
   Genes: COCSADRAFT_41400 or COCSADRAFT_184175
   Note: Included by getKEGGModelForOrganism (using HMMs)

23. ATP:sphinganine 1-phosphotransferase, EC 2.7.1.91
   ATP + Sphinganine <=> ADP + Sphinganine 1-phosphate  (cytosol)
   Genes: COCSADRAFT_129645
   Note: Included by getKEGGModelForOrganism (using HMMs)

24. sphinganine-1-phosphate pamlmitaldehyde-lyase, EC 4.1.2.27
   Sphinganine 1-phosphate <=> Ethanolamine phosphate + Hexadecanal  (cytosol)
   Genes: COCSADRAFT_142688
   Note: Included by getKEGGModelForOrganism (using HMMs)

25. sphingosine-1-phosphate palmitaldehyde-lyase (phosphoethanolamine-forming), EC 4.1.2.27, 4.1.2.-
   Sphingosine 1-phosphate <=> Ethanolamine phosphate + Hexadecenal  (cytosol)
   Genes: COCSADRAFT_142688
   Note: Included by getKEGGModelForOrganism (using HMMs)

26. 3-sn-phosphatidate phosphohydrolase, EC 3.1.3.4, 3.1.3.-
   H2O + Sphinganine 1-phosphate <=> Orthophosphate + Sphinganine  (cytosol)
   Genes: COCSADRAFT_114850 or COCSADRAFT_179122 or COCSADRAFT_39128 or COCSADRAFT_31629 or COCSADRAFT_177466
   Note: Included by getKEGGModelForOrganism (using HMMs)

27. acyl-CoA:sphingosine N-acyltransferase, EC 2.3.1.24, 2.3.1.291, 2.3.1.297, 2.3.1.298
   Acyl-CoA + Sphinganine <=> CoA + Dihydroceramide  (cytosol)
   Genes: COCSADRAFT_41400 or COCSADRAFT_184175
   Note: Included by getKEGGModelForOrganism (using HMMs)

28. ATP:sphingosine 1-phosphotransferase;, EC 2.7.1.91
   ATP + Sphingosine <=> ADP + Sphingosine 1-phosphate  (cytosol)
   Genes: COCSADRAFT_129645
   Note: Included by getKEGGModelForOrganism (using HMMs)

29. 3-sn-phosphatidate phosphohydrolase, EC 3.1.3.4, 3.1.3.-
   H2O + Sphingosine 1-phosphate <=> Orthophosphate + Sphingosine  (cytosol)
   Genes: COCSADRAFT_114850 or COCSADRAFT_179122 or COCSADRAFT_39128 or COCSADRAFT_31629
   Note: Included by getKEGGModelForOrganism (using HMMs)

Subsystem: Sphingolipid metabolism